Organism: Mus musculus (translated from human by orthology)
Modification: phosphorylation
Evidence: text mining, prediction, high-throughput screens or automatic expansion of pathway diagrams; not curated as such by hand; the effect may be indirect

Proteins and sites reported downstream:
Abl1: Tyr226 [Sparser; PMID 30704478]; Tyr393 [Sparser; PMID 30704478]

Upstream protein: Hp
Protein name: Haptoglobin